A KEGG organism pathway
Organism: Archaeoglobus sulfaticallidus (Prokaryotes > Archaea > Methanobacteriota > Archaeoglobus)
The steps and any description are KEGG's general ones. This genome's genes are matched to them by orthology.

Reactions:
3-Ketoglutaryl-[acp] methyl ester => 3-Hydroxyglutaryl-[acp] methyl ester. 3-Ketoglutaryl-[acp] methyl ester + NADPH + H+ <=> 3-Hydroxyglutaryl-[acp] methyl ester + NADP+ (R10116, EC 1.1.1.100). Catalysed by 3-oxoacyl-[acyl-carrier protein] reductase: Asulf_00050.
3-Ketopimeloyl-[acp] methyl ester => 3-Hydroxypimeloyl-[acp] methyl ester. 3-Ketopimeloyl-[acp] methyl ester + NADPH + H+ <=> 3-Hydroxypimeloyl-[acp] methyl ester + NADP+ (R10120, EC 1.1.1.100). Catalysed by 3-oxoacyl-[acyl-carrier protein] reductase: Asulf_00050.
Biotin => Biotinyl-5'-AMP. ATP + Biotin <=> Diphosphate + Biotinyl-5'-AMP (R01074, EC 6.3.4.15). Catalysed by BirA family transcriptional regulator, biotin operon repressor / biotin---[acetyl-CoA-carboxylase] ligase: Asulf_02157.
Biotinyl-5'-AMP => Holo-[carboxylase]. Biotinyl-5'-AMP + Apo-[carboxylase] <=> AMP + Holo-[carboxylase] (R05145, EC 6.3.4.15). Catalysed by BirA family transcriptional regulator, biotin operon repressor / biotin---[acetyl-CoA-carboxylase] ligase: Asulf_02157.

The pathway described above: Biotin metabolism - Archaeoglobus sulfaticallidus
KEGG pathway ast00780
Class: Metabolism > Metabolism of cofactors and vitamins
